KBase model GCF_000017505.1: Methane metabolism
Organism: Anaeromyxobacter sp. Fw109-5
4 reactions and 4 genes.
The model file names no subsystems; reactions are grouped by the subsystem or pathway that their identifiers have in BiGG, VMH, KEGG or MetaCyc, so a group may be only a fragment of its pathway.

1. Coenzyme B:coenzyme M:methanophenazine oxidoreductase, EC 1.8.98.1
   H+ + CoM-S-S-CoB + Dihydromethanophenazine -> CoM + HTP + Methanophenazine  (cytosol)
   Genes: ANAE109_RS22120
   KEGG R04540

2. ATP:D-fructose-6-phosphate 1-phosphotransferase, EC 2.7.1.11
   ATP + D-fructose-6-phosphate <-> ADP + H+ + D-fructose-1,6-bisphosphate  (cytosol)
   Genes: ANAE109_RS08825
   KEGG R00756

3. D-Fructose-1,6-bisphosphate 1-phosphohydrolase, EC 3.1.3.11
   H2O + D-fructose-1,6-bisphosphate -> Phosphate + D-fructose-6-phosphate  (cytosol)
   Genes: ANAE109_RS11065
   KEGG R00762

4. D-fructose-1,6-bisphosphate D-glyceraldehyde-3-phosphate-lyase (glycerone-phosphate-forming), EC 4.1.2.13
   D-fructose-1,6-bisphosphate <-> Glycerone-phosphate + Glyceraldehyde3-phosphate  (cytosol)
   Genes: ANAE109_RS06920
   KEGG R01068